Organism: Zea mays
Source: MaizeCyc Gramene table (computationally predicted pathway/genome database)

Reaction steps:
1. phosphoenolpyruvate + D-erythrose 4-phosphate + H2O => 3-deoxy-D-arabino-heptulosonate 7-phosphate + phosphate (EC 2.5.1.54)
   enzyme: 3-deoxy-7-phosphoheptulonate synthase, encoded by GBWI-63015, GBWI-76640, GBWI-58861, GBWI-64976, GBWI-60503, GBWI-83860, GBWI-81247, GBWI-84611, GBWI-82549, GBWI-72002
2. 3-deoxy-D-arabino-heptulosonate 7-phosphate => 3-dehydroquinate + phosphate (EC 4.2.3.4)
   enzyme: 3-dehydroquinate synthase, encoded by GBWI-60875, GBWI-80759

Genes (12): GBWI-63015, GBWI-76640, GBWI-58861, GBWI-64976, GBWI-60503, GBWI-83860, GBWI-81247, GBWI-84611, GBWI-82549, GBWI-72002, GBWI-60875, GBWI-80759

This is the pathway 3-dehydroquinate biosynthesis I

Identifier: PWY-6164
Pathway class: 3-Dehydroquinate Biosynthesis
Part of: chorismate biosynthesis I
Linked pathways: D-erythrose 4-phosphate -> pentose phosphate pathway (non-oxidative branch); 3-dehydroquinate -> chorismate biosynthesis from 3-dehydroquinate; phosphoenolpyruvate -> Glycolysis
Evidence in the reference record: experimental

Summary (from the reference record of this pathway):
Chorismate is an intermediate in the synthesis of three amino acids: L-phenylalanine, L-tyrosine and L-tryptophan. In addition it is a precursor of folic acid, ubiquinone, menaquinone, and enterochelin [PMID 4200844]. Chorismate is synthesized from 3-dehydroquinate, which can be synthesized in different pathways in different organisms. In this pathway, which describes 3-dehydroquinate biosynthesis in bacteria, it is synthesized from the common central metabolism intermediate D-erythrose 4-phosphate in two steps. The pathway describes the first part of the shikimate pathway (see chorismate biosynthesis I), and is found in prokaryotes (mostly bacteria) and several eukaryotes, including ascomycete fungi, apicomplexans, plants and algae [PMID 16963634]. In Escherichia coli, the first reaction in the pathway is catalyzed by three separate enzymes, each of which is subject to feedback inhibition by one of the three amino acids that are synthesized from chorismate - L-phenylalanine, L-tyrosine and L-tryptophan. The enzyme subject to regulation by tryptophan (encoded by aroH) cannot be inhibited more than 60 percent, ensuring that sufficient enzymatic activity is present to permit synthesis of the other four metabolites synthesized from chorismate even in the presence of all three amino acids.
